Organism: Solanum lycopersicum
Source: MapMan bin assignment (MapMan store resource 539)

Hydroxycinnamaldehyde dehydrogenase (1):
- LOC101247788 (aldehyde dehydrogenase 1)

Hydroxycinnamate glucosyltransferase (3):
LOC101250058, LOC101250429, LOC101245532

MapMan bin: Cell wall organisation > cell wall hydroxycinnamic acids
Identifier: 21.5
Parent bin: Cell wall organisation
Child terms with annotated genes: Cell wall organisation > cell wall hydroxycinnamic acids > hydroxycinnamaldehyde dehydrogenase (1); Cell wall organisation > cell wall hydroxycinnamic acids > hydroxycinnamate glucosyltransferase (HCAGT) (3)
